Pathway: Starch and sucrose metabolism - Candidatus Chlorohelix allophototropha
KEGG pathway call00500
Organism: Candidatus Chlorohelix allophototropha (Prokaryotes > Bacteria > Chloroflexota > Chlorohelix)
Genes are placed on KEGG's reference pathway by orthology. The organism may not use every step.
Class: Metabolism > Carbohydrate metabolism

Glycogen biosynthesis, glucose-1P => glycogen/starch (module M00854, complete in this genome):
Step 1: D-Glucose 1-phosphate => UDP-glucose. Reaction R00289. No gene is listed for this step.
Step 2: UDP-glucose => Amylose. Reaction R00292. No gene is listed for this step.
Step 3: From the substrate of step 1: D-Glucose 1-phosphate => ADP-glucose. ATP + D-Glucose 1-phosphate <=> Diphosphate + ADP-glucose (R00948, EC 2.7.7.27). Catalysed by glucose-1-phosphate adenylyltransferase: OZ401_003789, OZ401_004693.
Step 4: ADP-glucose => Amylose. ADP-glucose + Amylose <=> ADP + Amylose (R02421, EC 2.4.1.21). Catalysed by starch synthase: OZ401_002552, OZ401_003790.
Step 5: Amylose <=> Starch (R02110, EC 2.4.1.18). Catalysed by 1,4-alpha-glucan branching enzyme: glgB (OZ401_001862).

Glycogen degradation, glycogen => glucose-6P (module M00855, partly present):
Step 1: Starch => D-Glucose 1-phosphate. Starch + Orthophosphate <=> Amylose + D-Glucose 1-phosphate (R02111, EC 2.4.1.1). Catalysed by glycogen phosphorylase: glgP (OZ401_003599); 4-alpha-glucanotransferase: malQ (OZ401_003697).
Step 2: D-Glucose 1-phosphate <=> D-Glucose 6-phosphate (R08639, EC 5.4.2.2). Catalysed by phosphoglucomutase: pgm (OZ401_002577).

Further reactions:
* D-Glucose => D-Glucose 6-phosphate. ATP + D-Glucose <=> ADP + D-Glucose 6-phosphate (R00299, EC 2.7.1.2). Catalysed by glucokinase: OZ401_000510, OZ401_001962, OZ401_004116.
* D-Glucose 6-phosphate <=> D-Fructose 6-phosphate (R00771, EC 5.3.1.9). Catalysed by glucose-6-phosphate isomerase: pgi (OZ401_001297).
* Cellobiose => D-Glucose. Cellobiose + H2O <=> 2 D-Glucose (R00306, EC 3.2.1.21). Catalysed by beta-glucosidase: OZ401_004133.
* Cellodextrin => Cellobiose + D-Glucose. Cellodextrin + (n-2) H2O <=> (n-2) D-Glucose + Cellobiose (R02887, EC 3.2.1.21). Catalysed by beta-glucosidase: OZ401_004133.
* Starch <=> Dextrin + Maltose (R02112, EC 3.2.1.1, 3.2.1.133). Catalysed by alpha-amylase: OZ401_003115; cyclomaltodextrinase / maltogenic alpha-amylase / neopullulanase: OZ401_003895; maltose alpha-D-glucosyltransferase / alpha-amylase: treS (OZ401_004181).
* Maltose => D-Glucose. Maltose + H2O <=> 2 D-Glucose (R00028, EC 3.2.1.20). Catalysed by alpha-glucosidase: malZ (OZ401_001802), OZ401_002422.
* Maltose <=> alpha,alpha-Trehalose (R01557, EC 5.4.99.16). Catalysed by maltose alpha-D-glucosyltransferase / alpha-amylase: treS.
* Maltose => D-Glucose + Amylose. Amylose + n D-Glucose <=> n Maltose (R05196, EC 2.4.1.25). Catalysed by 4-alpha-glucanotransferase: malQ.
* Cyclomaltodextrin => Maltodextrin. Cyclomaltodextrin + H2O <=> Maltodextrin (R03122, EC 3.2.1.54). Catalysed by cyclomaltodextrinase / maltogenic alpha-amylase / neopullulanase: OZ401_003895.
* Maltodextrin => Maltose. Maltodextrin + H2O <=> Maltose (R11262, EC 3.2.1.1, 3.2.1.133). Catalysed by alpha-amylase: OZ401_003115; cyclomaltodextrinase / maltogenic alpha-amylase / neopullulanase: OZ401_003895; maltose alpha-D-glucosyltransferase / alpha-amylase: treS.
* Sucrose => D-Glucose + D-Fructose. Sucrose + H2O <=> D-Fructose + D-Glucose (R00801, EC 3.2.1.20). Catalysed by alpha-glucosidase: malZ, OZ401_002422.
* D-Fructose => D-Fructose 6-phosphate. ATP + D-Fructose <=> ADP + D-Fructose 6-phosphate (R00760, EC 2.7.1.4). Catalysed by fructokinase: OZ401_001969, OZ401_004532.
* Sucrose => D-Fructose + Amylose. Sucrose + Amylose <=> D-Fructose + Amylose (R01823, EC 2.4.1.4). Catalysed by amylosucrase: OZ401_004180.
* beta-D-Glucoside => D-Glucose. beta-D-Glucoside + H2O <=> D-Glucose + ROH (R03527, EC 3.2.1.21). Catalysed by beta-glucosidase: OZ401_004133.

Modules complete in this genome:
* Glycogen biosynthesis, glucose-1P => glycogen/starch (M00854)
